Organism: Geodermatophilus siccatus. Proteins placed by automatic annotation (unreviewed entries).

Member: UDP-N-acetylglucosamine diphosphorylase (EC 2.7.7.23); glucosamine-1-phosphate N-acetyltransferase (EC 2.3.1.157). Genes: glmU (SAMN05660642_04593, A0A1H0AHA5)
  N-acetyl-alpha-D-glucosamine 1-phosphate + UTP + H(+) = UDP-N-acetyl-alpha-D-glucosamine + diphosphate [RHEA:13509]
  alpha-D-glucosamine 1-phosphate + acetyl-CoA = N-acetyl-alpha-D-glucosamine 1-phosphate + CoA + H(+) [RHEA:13725]

Pathway: LPS lipid A biosynthesis (bacterial outer membrane biogenesis) in Geodermatophilus siccatus.
